Pathway: Carbon fixation in photosynthetic organisms - Fructilactobacillus fructivorans
KEGG pathway lfv00710
Organism: Fructilactobacillus fructivorans (Prokaryotes > Bacteria > Bacilli > Fructilactobacillus)
Genes are placed on KEGG's reference pathway by orthology. The organism may not use every step.
Class: Metabolism > Energy metabolism

## Reductive pentose phosphate cycle (Calvin cycle) (module M00165, partly present)
1) CO2 + D-Ribulose 1,5-bisphosphate => 3-Phospho-D-glycerate. Reaction R00024. No gene is listed for this step.
2) 3-Phospho-D-glycerate => 3-Phospho-D-glyceroyl phosphate. ATP + 3-Phospho-D-glycerate <=> ADP + 3-Phospho-D-glyceroyl phosphate (R01512, EC 2.7.2.3). Catalysed by phosphoglycerate kinase: pgk (LF543_05145).
3) 3-Phospho-D-glyceroyl phosphate => D-Glyceraldehyde 3-phosphate. D-Glyceraldehyde 3-phosphate + Orthophosphate + NAD+ <=> 3-Phospho-D-glyceroyl phosphate + NADH + H+ (R01061, EC 1.2.1.12). Catalysed by glyceraldehyde 3-phosphate dehydrogenase (phosphorylating): gap (LF543_05150).
4) D-Glyceraldehyde 3-phosphate <=> Glycerone phosphate (R01015, EC 5.3.1.1). Catalysed by triosephosphate isomerase (TIM): LF543_05140.
5) D-Glyceraldehyde 3-phosphate + Glycerone phosphate => D-Fructose 1,6-bisphosphate. D-Fructose 1,6-bisphosphate <=> Glycerone phosphate + D-Glyceraldehyde 3-phosphate (R01068, EC 4.1.2.13). Catalysed by fructose-bisphosphate aldolase, class II: fba (LF543_01330).
6) D-Fructose 1,6-bisphosphate => D-Fructose 6-phosphate. Reaction R00762. No gene is listed for this step.
7) D-Fructose 6-phosphate + D-Glyceraldehyde 3-phosphate => D-Erythrose 4-phosphate + D-Xylulose 5-phosphate. Reaction R01067. No gene is listed for this step.
8) D-Erythrose 4-phosphate + Glycerone phosphate => Sedoheptulose 1,7-bisphosphate. Sedoheptulose 1,7-bisphosphate <=> Glycerone phosphate + D-Erythrose 4-phosphate (R01829, EC 4.1.2.13). Catalysed by fructose-bisphosphate aldolase, class II: fba.
9) From the product of step 7: D-Erythrose 4-phosphate + D-Fructose 6-phosphate => Sedoheptulose 7-phosphate + D-Glyceraldehyde 3-phosphate. Reaction R08575. No gene is listed for this step.
10) From the product of step 8: Sedoheptulose 1,7-bisphosphate => Sedoheptulose 7-phosphate. Reaction R01845. No gene is listed for this step.
11) Sedoheptulose 7-phosphate + D-Glyceraldehyde 3-phosphate => D-Ribose 5-phosphate + D-Xylulose 5-phosphate. Reaction R01641. No gene is listed for this step.
12) D-Ribose 5-phosphate <=> D-Ribulose 5-phosphate (R01056, EC 5.3.1.6). Catalysed by ribose 5-phosphate isomerase A: rpiA (LF543_05490).
13) From the product of step 11: D-Xylulose 5-phosphate => D-Ribulose 5-phosphate. D-Ribulose 5-phosphate <=> D-Xylulose 5-phosphate (R01529, EC 5.1.3.1). Catalysed by ribulose-phosphate 3-epimerase: LF543_03115.
14) D-Ribulose 5-phosphate => D-Ribulose 1,5-bisphosphate. Reaction R01523. No gene is listed for this step.
